MapMan bin: Redox homeostasis > glutathione-based redox regulation > glutathione S-transferase activities > class tau glutathione S-transferase
Species: Vanilla planifolia
Database: MapMan bin assignment (PLAZA 5.0)
Identifier: 10.3.3.3
Parent bin: Redox homeostasis > glutathione-based redox regulation > glutathione S-transferase activities

Genes assigned to this bin (17):
- HPP92_000990
- HPP92_000991
- HPP92_000994
- HPP92_004329
- HPP92_007349
- HPP92_013794
- HPP92_015073
- HPP92_015670
- HPP92_015671
- HPP92_016755
- HPP92_017705
- HPP92_017706
- HPP92_017707
- HPP92_017724
- HPP92_017725
- HPP92_017726
- HPP92_017728
